Organism: Homo sapiens
Evidence: text mining, prediction, high-throughput screens or automatic expansion of pathway diagrams; not curated as such by hand

Text-mined or predicted regulation:
1. RBPJ (Recombining binding protein suppressor of hairless) induces transcription of [this gene product] [ExTRI; PMID 16439682]
2. Transcription factors without a cited paper, each regulates transcription of [this gene product]: CTCF [ENCODE-distal, PAZAR, DoRothEA confidence D]; EGR1, ESR1, GATA2, HNF4A, TFAP2C [PAZAR, DoRothEA confidence D]; IRF4 [ARACNe-GTEx, HOCOMOCO, ReMap, DoRothEA confidence B]; MAX, MEF2A, RAD21, SP1, USF1 [ENCODE-distal]; MEF2B, TERF2 [ReMap, DoRothEA confidence D]; MEF2C [ENCODE-distal, ReMap, DoRothEA confidence D]; STAT1 [JASPAR, PAZAR, DoRothEA confidence C]

Intercellular roles and location: cell surface, extracellular, plasma membrane, plasma membrane transmembrane, receptor, secreted, transmembrane

Target: FCRL5
Identifier: Q96RD9
Protein name: Fc receptor-like protein 5